Organism: Halorubrum cibi. Proteins placed by automatic annotation (unreviewed entries).

Sub-pathway: L-isoleucine from 2-oxobutanoate
Step 1 of 4: acetolactate synthase (EC 2.2.1.6). Genes: SAMN06264867_103143 (A0A521BZC2)
  2 pyruvate + H(+) = (2S)-2-acetolactate + CO2 [RHEA:25249]
Step 2 of 4: ketol-acid reductoisomerase (NADP(+)) (EC 1.1.1.86); ketol-acid reductoisomerase [NAD(P)(+)] (EC 1.1.1.383); ketol-acid reductoisomerase (NAD(+)) (EC 1.1.1.382). Genes: ilvC (SAMN06264867_103145, A0A521BZ39)
  (2R)-2,3-dihydroxy-3-methylbutanoate + NADP(+) = (2S)-2-acetolactate + NADPH + H(+) [RHEA:22068]
  (2R,3R)-2,3-dihydroxy-3-methylpentanoate + NADP(+) = (S)-2-ethyl-2-hydroxy-3-oxobutanoate + NADPH + H(+) [RHEA:13493]
  (2R)-2,3-dihydroxy-3-methylbutanoate + NAD(+) = (2S)-2-acetolactate + NADH + H(+) [RHEA:30627]
Step 3 of 4: dihydroxy-acid dehydratase (EC 4.2.1.9). Genes: ilvD (SAMN06264867_10984, A0A521E5K1)
  (2R)-2,3-dihydroxy-3-methylbutanoate = 3-methyl-2-oxobutanoate + H2O [RHEA:24809]
  (2R,3R)-2,3-dihydroxy-3-methylpentanoate = (S)-3-methyl-2-oxopentanoate + H2O [RHEA:27694]
Step 4 of 4: branched-chain-amino-acid transaminase (EC 2.6.1.42). Genes: ilvE (SAMN06264867_101236, A0A521ALE1)
  L-leucine + 2-oxoglutarate = 4-methyl-2-oxopentanoate + L-glutamate [RHEA:18321]
  L-isoleucine + 2-oxoglutarate = (S)-3-methyl-2-oxopentanoate + L-glutamate [RHEA:24801]
  L-valine + 2-oxoglutarate = 3-methyl-2-oxobutanoate + L-glutamate [RHEA:24813]

Not placed at a step:
Other members. Genes: SAMN06264867_101399 (A0A521AVV4), SAMN06264867_103144 (A0A521BXB2)

Pathway: L-isoleucine biosynthesis (amino-acid biosynthesis) in Halorubrum cibi.
